Cellular respiration > oxidative phosphorylation > cytochrome c reductase complex > peptidase component MPP heterodimer > subunit beta
Marchantia polymorpha, MapMan bin assignment (PLAZA 5.0)

Identifier: 2.4.3.3.2
Parent bin: Cellular respiration > oxidative phosphorylation > cytochrome c reductase complex > peptidase component MPP heterodimer

Genes assigned to this bin (1):
- Mapoly0009s0206
